# Acyl-coenzyme A synthetase ACSM1, mitochondrial (Acetyl-coenzyme A synthetase, acs-19, UniProt Q65ZB8)

Organism: Caenorhabditis elegans
EC: 6.2.1.1

## Reactions catalysed
Dodecanoic acid + Adenosine triphosphate + Coenzyme A => Lauroyl-CoA + Adenosine monophosphate + Pyrophosphate